Organism: Exobacillus caeni. Proteins placed by automatic annotation (unreviewed entries).

Other members. Genes: rfbD (FCL54_10050, A0A5R9F4R1)

Pathway: dTDP-L-rhamnose biosynthesis (carbohydrate biosynthesis) in Exobacillus caeni.
